Sphingolipid metabolism

Organism: Rosa chinensis
Source: Plant Reactome R-RCH-1119325; GO: sphingolipid metabolic process (GO:0006665)

Inferred computationally, by protein orthology, from the curated rice pathway; names of forms and residue numbers follow that pathway's proteins.

Part of: Fatty acid and lipid metabolism

Steps, following the curated links (steps without a link are placed after those that make their inputs):

1. Formation of 3-ketosphinganine
Inputs: L-Ser [cytosol] + PALM-CoA [cytosol]
Outputs: 3-ketosphinganine [endoplasmic reticulum membrane] + CO2 [cytosol] + CoA-SH [cytosol]
Catalysed by: SPT [endoplasmic reticulum membrane], serine C-palmitoyltransferase activity (EC 2.3.1.50)
Where:
  L-Ser = L-serine zwitterion
  PALM-CoA = palmitoyl-CoA(4-)
  3-ketosphinganine = 3-dehydrosphinganine
  CoA-SH = coenzyme A(4-)
  SPT = any of LOC112188853, Homologues of SPT
  Homologues of SPT = any of LOC112173728, RchiOBHm_Chr7g0217761

2. Formation of sphinganine
Inputs: 3-ketosphinganine [endoplasmic reticulum membrane] + NADPH [cytosol]
Outputs: SPA [endoplasmic reticulum membrane] + NADP+ [cytosol]
Catalysed by: Homologues of KDSR [endoplasmic reticulum membrane], 3-dehydrosphinganine reductase activity (EC 1.1.1.102)
Where:
  SPA = sphinganine
  Homologues of KDSR = any of LOC112171210, LOC112171205, RchiOBHm_Chr6g0272831, LOC112198084, LOC112171211, RchiOBHm_Chr6g0272851

3. Formation of SPAP
Inputs: SPA [endoplasmic reticulum membrane] + ATP [cytosol]
Outputs: ADP [cytosol] + SPAP [cytosol]
Catalysed by: Homologues of SphK [cytosol], sphingosine kinase activity (EC 2.7.1.91)
Where:
  SPAP = sphinganine 1-phosphate(1-)
  Homologues of SphK = any of RchiOBHm_Chr5g0007951, LOC112164982
Leads to: step 4

4. Formation of phosphoethanolamine
Inputs: SPAP
Outputs: HXAL + PETA
Compartment: cytosol
Catalysed by: LOC112198257 [endoplasmic reticulum membrane], sphinganine-1-phosphate aldolase activity (EC 4.1.2.27)
Where:
  HXAL = hexadecanal
  PETA = O-phosphoethanolamine

5. Formation of dihydroceramide
Inputs: SPA [endoplasmic reticulum membrane] + LCFA-CoA [cytosol]
Outputs: DHCE [endoplasmic reticulum membrane] + CoA-SH [cytosol]
Catalysed by: SAT [endoplasmic reticulum membrane], sphingosine N-acyltransferase activity (EC 2.3.1.24)
Where:
  LCFA-CoA = long-chain fatty acyl-CoA
  DHCE = dihydroceramide
  SAT = any of LOC112174438, Homologues of SAT
  Homologues of SAT = any of LOC112176153, LOC112200024
Leads to: step 8, step 7, step 6

6. Formation of ceramide 1-phosphate
Inputs: CERA [endoplasmic reticulum membrane] + ATP [cytosol]
Outputs: ADP [cytosol] + C1P [endoplasmic reticulum membrane]
Catalysed by: LOC112194739 [cytosol], ceramide kinase activity (EC 2.7.1.138)
Where:
  CERA = N-acylsphingoid
  C1P = N-acylsphingosine 1-phosphate

7. Formation of phytoceramide
Inputs: O2 [cytosol] + DHCE [endoplasmic reticulum membrane] + NADPH [cytosol]
Outputs: phytoceramide [endoplasmic reticulum membrane] + H2O + NADP+ [cytosol]
Catalysed by: FAH [endoplasmic reticulum membrane], fatty acid 2-hydroxylase activity
Where:
  FAH = any of LOC112174497, Homologues of FAH
  Homologues of FAH = any of LOC112179499, LOC112197410, LOC112177742

8. Formation of CERA
Inputs: DHCE [endoplasmic reticulum membrane] + O2 [cytosol] + NADPH [cytosol]
Outputs: CERA [endoplasmic reticulum membrane] + H2O + NADP+ [cytosol]
Catalysed by: LOC112167101 [endoplasmic reticulum membrane], sphingolipid delta-4 desaturase activity (EC 1.14.19.17)

Members (21): LOC112164982, LOC112167101, LOC112171205, LOC112171210, LOC112171211, LOC112173728, LOC112174438, LOC112174497, LOC112176153, LOC112177742, LOC112179499, LOC112188853, LOC112194739, LOC112197410, LOC112198084, LOC112198257, LOC112200024, RchiOBHm_Chr5g0007951, RchiOBHm_Chr6g0272831, RchiOBHm_Chr6g0272851, RchiOBHm_Chr7g0217761